EMBL GEMs Aliiroseovarius crassostreae CV919 312: Arginine and proline metabolism
Organism: Aliiroseovarius crassostreae CV919 312
36 reactions and 35 genes.
The model file names no subsystems; reactions are grouped by the subsystem or pathway that their identifiers have in BiGG, VMH, KEGG or MetaCyc, so a group may be only a fragment of its pathway.

reaction | equation | compartment | EC | gene rule | PMID
ACOTA: Acetylornithine transaminase | N2-Acetyl-L-ornithine + 2-Oxoglutarate <=> N-Acetyl-L-glutamate 5-semialdehyde + L-Glutamate | cytosol | 2.6.1.11 | WP_055187566.1 or WP_055190328.1 | -
AGPR: N-acetyl-g-glutamyl-phosphate reductase | N-Acetyl-L-glutamate 5-semialdehyde + NADP+ + Phosphate <=> N-Acetyl-L-glutamyl 5-phosphate + H+ + NADPH | cytosol | 1.2.1.38 | - | -
ACGS: N-acetylglutamate synthase | Acetyl-CoA + L-Glutamate => N-Acetyl-L-glutamate + CoA + H+ | cytosol | 2.3.1.1 | WP_082392462.1 | -
ACGK: Acetylglutamate kinase | N-Acetyl-L-glutamate + ATP => N-Acetyl-L-glutamyl 5-phosphate + ADP | cytosol | 2.7.2.8 | WP_055187993.1 | -
GLU5K: Glutamate 5-kinase | ATP + L-Glutamate => ADP + L-Glutamate 5-phosphate | cytosol | 2.7.2.11 | WP_055191874.1 | -
G5SD: Glutamate-5-semialdehyde dehydrogenase | L-Glutamate 5-phosphate + H+ + NADPH => L-Glutamate 5-semialdehyde + NADP+ + Phosphate | cytosol | 1.2.1.41 | WP_055191876.1 | -
G5SADs: L-glutamate 5-semialdehyde dehydratase (spontaneous) | L-Glutamate 5-semialdehyde => 1-Pyrroline-5-carboxylate + H+ + H2O | cytosol | - | none (spontaneous) | -
P5CD: 1-pyrroline-5-carboxylate dehydrogenase | 1-Pyrroline-5-carboxylate + 2 H2O + NAD+ => L-Glutamate + H+ + NADH | cytosol | 1.5.1.12 | WP_055191014.1 | -
P5CR: Pyrroline-5-carboxylate reductase | 1-Pyrroline-5-carboxylate + 2 H+ + NADPH => NADP+ + L-Proline | cytosol | 1.5.1.2 | WP_055188038.1 | -
PROD2: Proline dehydrogenase | FAD + L-Proline => 1-Pyrroline-5-carboxylate + FADH2 + H+ | cytosol | 1.5.99.8 | WP_055191014.1 | -
P5CRx: Pyrroline-5-carboxylate reductase(nadh) | 1-Pyrroline-5-carboxylate + 2 H+ + NADH => NAD+ + L-Proline | cytosol | 1.5.99.8 | WP_055188038.1 | -
AMPTASEPG: Aminopeptidase (pro-gly) | H2O + L-Prolinylglycine => Glycine + L-Proline | cytosol | - | WP_055187439.1 or WP_055192557.1 or WP_055192598.1 | -
ARGDCpp: Arginine decarboxylase | L-Arginine + H+ => Agmatine + CO2 | periplasm | 4.1.1.19 | WP_055187349.1 | -
CBPS: Carbamoyl-phosphate synthase (glutamine-hydrolysing) | 2 ATP + L-Glutamine + H2O + Bicarbonate => 2 ADP + Carbamoyl phosphate + L-Glutamate + 2 H+ + Phosphate | cytosol | 6.3.5.5 | WP_055189878.1 or WP_055190341.1 or (WP_055189878.1 and WP_055190341.1) | -
OCBT: Ornithine carbamoyltransferase | Carbamoyl phosphate + Ornithine <=> L-Citrulline + H+ + Phosphate | cytosol | 2.1.3.3 | WP_055190326.1 or WP_055191272.1 | -
ARGSS: Argininosuccinate synthase | L-Aspartate + ATP + L-Citrulline => AMP + N(omega)-(L-Arginino)succinate + H+ + Diphosphate | cytosol | 6.3.4.5 | WP_055192999.1 | -
ARGSL: Argininosuccinate lyase | N(omega)-(L-Arginino)succinate <=> L-Arginine + Fumarate | cytosol | 4.3.2.1 | WP_055187472.1 | -
ARGDC: Arginine decarboxylase | L-Arginine + H+ => Agmatine + CO2 | cytosol | 4.1.1.19 | WP_055187349.1 | -
AGMT: Agmatinase | Agmatine + H2O => Putrescine + Urea | cytosol | 3.5.3.11 | WP_055187348.1 or WP_055187352.1 or WP_055191808.1 | -
PTRCTA: Putrescine Transaminase | 2-Oxoglutarate + Putrescine => 4-Aminobutanal + L-Glutamate | cytosol | 2.6.1.82 | WP_055187533.1 | -
ABUTD: Aminobutyraldehyde dehydrogenase | 4-Aminobutanal + H2O + NAD+ => 4-Aminobutanoate + 2 H+ + NADH | cytosol | 1.2.1.3 | WP_055188190.1 | -
ABTA: 4-aminobutyrate transaminase | 4-Aminobutanoate + 2-Oxoglutarate => L-Glutamate + Succinic semialdehyde | cytosol | 2.6.1.19 | WP_055187566.1 or WP_055190114.1 or WP_074963734.1 | -
SSALx: Succinate-semialdehyde dehydrogenase (NAD) | H2O + NAD+ + Succinic semialdehyde => 2 H+ + NADH + Succinate | cytosol | 1.2.1.24 | WP_055188613.1 or WP_055188782.1 or WP_055188923.1 | -
SSALy: Succinate-semialdehyde dehydrogenase (NADP) | H2O + NADP+ + Succinic semialdehyde => 2 H+ + NADPH + Succinate | cytosol | 1.2.1.79 | WP_055187302.1 or WP_055188613.1 or WP_055188782.1 or WP_055188923.1 | -
ARUH: L Arginine pyruvate transaminase | L-Arginine + Pyruvate <=> L-Alanine + 2-Oxoarginine | cytosol | 2.6.1.84 | - | -
OARGDC: Oxoarginine decarboxylase | H+ + 2-Oxoarginine => CO2 + 4-Guanidinobutanal | cytosol | 4.1.1.75 | WP_074963779.1 | -
GDBTALDH: 4 Guanidinobutanoate | H2O + NAD+ + 4-Guanidinobutanal => 2 H+ + NADH + 4 Guanidinobutanoate | cytosol | 1.2.1.54 | WP_055189815.1 | -
GUDBUTNAH: 4-Guanidinobutanoate amidinohydrolase | H2O + 4 Guanidinobutanoate => 4-Aminobutanoate + Urea | cytosol | 3.5.3.7 | WP_055192532.1 | -
AST: Arginine succinyltransferase | L-Arginine + Succinyl-CoA => CoA + H+ + N2-Succinyl-L-arginine | cytosol | 2.3.1.109 | - | -
SADH: Succinylarginine dihydrolase | 2 H+ + 2 H2O + N2-Succinyl-L-arginine => CO2 + 2 Ammonium + N2-Succinyl-L-ornithine | cytosol | 3.5.3.23 | WP_055190328.1 | -
SOTA: Succinylornithine transaminase | 2-Oxoglutarate + N2-Succinyl-L-ornithine => L-Glutamate + N2-Succinyl-L-glutamate 5-semialdehyde | cytosol | 2.6.1.81 | WP_055190328.1 | -
SGSAD: Succinylglutamic semialdehyde dehydrogenase | H2O + NAD+ + N2-Succinyl-L-glutamate 5-semialdehyde => 2 H+ + NADH + N2-Succinyl-L-glutamate | cytosol | 1.2.1.71 | - | -
SGDS: Succinylglutamate desuccinylase | H2O + N2-Succinyl-L-glutamate => L-Glutamate + Succinate | cytosol | 3.5.1.96 | - | -
ORNCD: Ornithine cyclodeaminase | Ornithine => Ammonium + L-Proline | cytosol | 4.3.1.12 | WP_055188941.1 or WP_055191326.1 | -
ORNDC: Ornithine Decarboxylase | H+ + Ornithine => CO2 + Putrescine | cytosol | 4.1.1.17 | WP_055190726.1 | -
ORNTA: Ornithine transaminase | 2-Oxoglutarate + Ornithine => L-Glutamate + L-Glutamate 5-semialdehyde | cytosol | 2.6.1.13 | WP_055187566.1 or WP_055190328.1 | -

Genes: WP_055187566.1, WP_055190114.1, WP_074963734.1, WP_055188190.1, WP_055187993.1, WP_082392462.1, WP_055190328.1, WP_055187348.1, WP_055187352.1, WP_055191808.1, WP_055187439.1, WP_055192557.1, WP_055192598.1, WP_055187349.1, WP_055187472.1, WP_055192999.1, WP_055189878.1, WP_055190341.1, WP_055191876.1, WP_055189815.1, WP_055191874.1, WP_055192532.1, WP_074963779.1, WP_055190326.1, WP_055191272.1, WP_055188941.1, WP_055191326.1, WP_055190726.1, WP_055191014.1, WP_055188038.1, WP_055187533.1, WP_055188613.1, WP_055188782.1, WP_055188923.1, WP_055187302.1